Organism: Sus scrofa

Receptors in cell-cell communication lists:
1. CCR5: listed by ConnectomeDB2025; inferred from the human pair; PMID 30713770
2. CXCR3: listed by ConnectomeDB2025; inferred from the human pair; PMID 30713770
3. TNFRSF1A (Tumor necrosis factor receptor superfamily member 1A): listed by ConnectomeDB2025; inferred from the human pair; PMID 34163464
4. TREM1 (Triggering receptor expressed on myeloid cells 1): listed by ConnectomeDB2025; inferred from the human pair; PMID 25595774

Ligand: PGLYRP1